Gluconeogenesis in Orientia tsutsugamushi str. Gilliam

Class: Carbohydrate biosynthesis. Proteins placed by automatic annotation (unreviewed entries).

Member: triose-phosphate isomerase (EC 5.3.1.1). Genes: tpiA (GILLIAM_00258, A0A2U3QQB0)
  D-glyceraldehyde 3-phosphate = dihydroxyacetone phosphate [RHEA:18585]
